L-histidine degradation into L-glutamate in Cepphus grylle

Class: Amino-acid degradation. Proteins placed by automatic annotation (unreviewed entries).

Sub-pathway: N-formimidoyl-L-glutamate from L-histidine
Step 3 of 3: imidazolonepropionase (EC 3.5.2.7). Genes: Amdhd1 (CEPGRY_R09508, A0A7L3RT01)
  4-imidazolone-5-propanoate + H2O = N-formimidoyl-L-glutamate [RHEA:23660]

Not placed at a step:
Other members. Genes: Ftcd (CEPGRY_R04642, A0A7L3RLN4)
